Nutrient uptake > phosphorus assimilation > phosphate uptake
Phyllostachys edulis, MapMan bin assignment (PLAZA 5.0)

Identifier: 25.3.2
Parent bin: Nutrient uptake > phosphorus assimilation
Child terms with annotated genes: Nutrient uptake > phosphorus assimilation > phosphate uptake > phosphate transporter (PHT1) (30); Nutrient uptake > phosphorus assimilation > phosphate uptake > phosphate transporter (PHO1) (8); Nutrient uptake > phosphorus assimilation > phosphate uptake > phosphate transporter trafficking factor (PHF1) (6)

Nutrient uptake > phosphorus assimilation > phosphate uptake > phosphate transporter (PHT1) (30):
- PH02Gene49564
- PH02Gene48053
- PH02Gene21249
- PH02Gene44008
- PH02Gene21527
- PH02Gene14509
- PH02Gene21250
- PH02Gene48969
- PH02Gene50239
- PH02Gene11006
- PH02Gene48967
- PH02Gene37931
- PH02Gene21291
- PH02Gene49859
- PH02Gene21248
- PH02Gene47591
- PH02Gene28882
- PH02Gene28689
- PH02Gene11005
- PH02Gene48052
- PH02Gene44009
- PH02Gene21251
- PH02Gene47590
- PH02Gene16502
- PH02Gene21252
- PH02Gene38969
- PH02Gene03602
- PH02Gene24702
- PH02Gene39948
- PH02Gene44007

Nutrient uptake > phosphorus assimilation > phosphate uptake > phosphate transporter (PHO1) (8):
PH02Gene41868 PH02Gene33784 PH02Gene46984 PH02Gene10542 PH02Gene41866 PH02Gene13288 PH02Gene19658 PH02Gene05859

Nutrient uptake > phosphorus assimilation > phosphate uptake > phosphate transporter trafficking factor (PHF1) (6):
- PH02Gene27663
- PH02Gene32365
- PH02Gene50857
- PH02Gene41672
- PH02Gene24595
- PH02Gene47698
